# Ribosome - Luteimonas yindakuii
KEGG pathway lus03010
Organism: Luteimonas yindakuii (Prokaryotes > Bacteria > other Gammaproteobacteria > Luteimonas)
Derived from the reference map by orthology, which does not show that the pathway is active here.
Class: Genetic Information Processing > Translation

[Genes]
E5843_07395: 30S ribosomal protein S1 [K02945]
rpsB (E5843_06210): 30S ribosomal protein S2 [K02967]
rpsC (E5843_11390): 30S ribosomal protein S3 [K02982]
rpsD (E5843_11305): 30S ribosomal protein S4 [K02986]
E5843_11335: 30S ribosomal protein S5 [K02988]
rpsF (E5843_08210): 30S ribosomal protein S6 [K02990]
rpsG (E5843_11440): 30S ribosomal protein S7 [K02992]
rpsH (E5843_11350): 30S ribosomal protein S8 [K02994]
rpsI (E5843_03395): 30S ribosomal protein S9 [K02996]
rpsJ (E5843_11425): 30S ribosomal protein S10 [K02946]
rpsK (E5843_11310): 30S ribosomal protein S11 [K02948]
rpsL (E5843_11445): 30S ribosomal protein S12 [K02950]
rpsM (E5843_11315): 30S ribosomal protein S13 [K02952]
rpsN (E5843_11355): 30S ribosomal protein S14 [K02954]
rpsO (E5843_09265): 30S ribosomal protein S15 [K02956]
rpsP (E5843_05530): 30S ribosomal protein S16 [K02959]
rpsQ (E5843_11375): 30S ribosomal protein S17 [K02961]
rpsR (E5843_08205): 30S ribosomal protein S18 [K02963]
rpsS (E5843_11400): 30S ribosomal protein S19 [K02965]
rpsT (E5843_05465): 30S ribosomal protein S20 [K02968]
rpsU (E5843_01500): 30S ribosomal protein S21 [K02970]
rplA (E5843_11470): 50S ribosomal protein L1 [K02863]
rplB (E5843_11405): 50S ribosomal protein L2 [K02886]
rplC (E5843_11420): 50S ribosomal protein L3 [K02906]
rplD (E5843_11415): 50S ribosomal protein L4 [K02926]
rplE (E5843_11360): 50S ribosomal protein L5 [K02931]
rplF (E5843_11345): 50S ribosomal protein L6 [K02933]
rplL (E5843_11460): 50S ribosomal protein L7/L12 [K02935]
rplI (E5843_08200): 50S ribosomal protein L9 [K02939]
E5843_11465: 50S ribosomal protein L10 [K02864]
rplK (E5843_11475): 50S ribosomal protein L11 [K02867]
rplM (E5843_03390): 50S ribosomal protein L13 [K02871]
rplN (E5843_11370): 50S ribosomal protein L14 [K02874]
rplO (E5843_11325): 50S ribosomal protein L15 [K02876]
rplP (E5843_11385): 50S ribosomal protein L16 [K02878]
rplQ (E5843_11295): 50S ribosomal protein L17 [K02879]
E5843_11340: 50S ribosomal protein L18 [K02881]
E5843_05545: 50S ribosomal protein L19 [K02884]
rplT (E5843_10765): 50S ribosomal protein L20 [K02887]
rplU (E5843_05450): 50S ribosomal protein L21 [K02888]
E5843_11395: 50S ribosomal protein L22 [K02890]
E5843_11410: 50S ribosomal protein L23 [K02892]
rplX (E5843_11365): 50S ribosomal protein L24 [K02895]
E5843_11525: 50S ribosomal protein L25/general stress protein Ctc [K02897]
E5843_05455: 50S ribosomal protein L27 [K02899]
rpmB (E5843_13930): 50S ribosomal protein L28 [K02902]
rpmC (E5843_11380): 50S ribosomal protein L29 [K02904]
rpmD (E5843_11330): 50S ribosomal protein L30 [K02907]
E5843_04025: type B 50S ribosomal protein L31 [K02909]
rpmF (E5843_10425): 50S ribosomal protein L32 [K02911]
rpmG (E5843_13935): 50S ribosomal protein L33 [K02913]
E5843_00385: 50S ribosomal protein L34 [K02914]
rpmI (E5843_10770): 50S ribosomal protein L35 [K02916]
E5843_07385: 50S ribosomal protein L36 [K02919]
E5843_00580: 16S ribosomal RNA [K01977]
E5843_03885: 16S ribosomal RNA [K01977]
E5843_03900: 23S ribosomal RNA [K01980]
E5843_00595: 23S ribosomal RNA [K01980]
rrf (E5843_03905): 5S ribosomal RNA [K01985]
rrf (E5843_00600): 5S ribosomal RNA [K01985]
